# Cellular respiration > pyruvate oxidation > mitochondrial pyruvate dehydrogenase complex > component E1 heterodimer > subunit alpha

Organism: Glycine max
Source: MapMan bin assignment (PLAZA 5.0)

Genes assigned to this bin (3):
- LOC100813933 (pyruvate dehydrogenase E1 component subunit alpha, mitochondrial)
- LOC100816737 (pyruvate dehydrogenase E1 component subunit alpha-1, mitochondrial)
- LOC100781250 (pyruvate dehydrogenase E1 component subunit alpha, mitochondrial)

Identifier: 2.2.1.1.1
Parent bin: Cellular respiration > pyruvate oxidation > mitochondrial pyruvate dehydrogenase complex > component E1 heterodimer
